Organism: Lonicera japonica
Source: MapMan bin assignment (PLAZA 5.0)

Genes assigned to this bin (1):
- Lj1A1048T27

MapMan bin: Redox homeostasis > thiol-based redox regulation > peroxiredoxin activities > typical 2-Cys peroxiredoxin (2-CysPrx)
Identifier: 10.4.2.1
Parent bin: Redox homeostasis > thiol-based redox regulation > peroxiredoxin activities
